Organism: Mycobacterium rhizamassiliense. Proteins placed by automatic annotation (unreviewed entries).

Other members. Genes: MRAB57_980 (A0A2U3NNR8)

Pathway: dimethylallyl diphosphate biosynthesis (isoprenoid biosynthesis) in Mycobacterium rhizamassiliense.
